Cytoskeleton organisation > microtubular network > microtubule Tubulin heterodimer formation > gamma-Tubulin Ring Complex (gamma-TuRC) > component GCP6
Manihot esculenta, MapMan bin assignment (MapMan store resource 540)

Identifier: 20.1.2.1.6
Parent bin: Cytoskeleton organisation > microtubular network > microtubule Tubulin heterodimer formation > gamma-Tubulin Ring Complex (gamma-TuRC)

Genes assigned to this bin (1):
- LOC110613453 (uncharacterized LOC110613453)
